Homologous recombination - Zoogloeaceae bacteirum Par-f-2
KEGG pathway zpa03440
Organism: Zoogloeaceae bacteirum Par-f-2 (Prokaryotes > Bacteria > Betaproteobacteria > unclassified Zoogloeaceae)
Projected from a reference pathway through KEGG orthologs, so not all of it need apply to this organism.
Class: Genetic Information Processing > Replication and repair

## Genes
  recJ (C3497_05125): single-stranded-DNA-specific exonuclease RecJ [K07462; EC 3.1.-.-]
  C3497_02025: single-stranded DNA-binding protein [K03111]
  C3497_10880: single-stranded DNA-binding protein [K03111]
  C3497_05545: DNA repair protein RecO [K03584]
  C3497_02950: recombination protein RecR [K06187]
  recA (C3497_13640): recombinase RecA [K03553]
  C3497_01430: DNA polymerase I [K02335; EC 2.7.7.7]
  C3497_01370: Holliday junction branch migration protein RuvA [K03550]
  C3497_01360: Holliday junction branch migration DNA helicase RuvB [K03551; EC 5.6.2.4]
  C3497_01250: crossover junction endodeoxyribonuclease RuvC [K01159; EC 3.1.21.10]
  C3497_02485: ATP-dependent DNA helicase RecG [K03655; EC 5.6.2.4]
  C3497_00265: ATP-dependent DNA helicase RecG [K03655; EC 5.6.2.4]
  recB (C3497_13585): exodeoxyribonuclease V subunit beta [K03582; EC 3.1.11.5]
  recC (C3497_14520): exodeoxyribonuclease V subunit gamma [K03583; EC 3.1.11.5]
  recD (C3497_13580): exodeoxyribonuclease V subunit alpha [K03581; EC 3.1.11.5]
  C3497_10070: DNA polymerase III subunit alpha [K02337; EC 2.7.7.7]
  C3497_14420: DNA polymerase III subunit beta [K02338; EC 2.7.7.7]
  C3497_02940: DNA polymerase III subunit gamma/tau [K02343; EC 2.7.7.7]
  C3497_10195: DNA polymerase III subunit delta [K02340; EC 2.7.7.7]
  holB (C3497_06100): DNA polymerase III subunit delta' [K02341; EC 2.7.7.7]
  C3497_04915: 3'-5' exonuclease [K02342; EC 2.7.7.7]
  C3497_08825: DNA polymerase III subunit epsilon [K02342; EC 2.7.7.7]
  C3497_13130: 3'-5' exonuclease [K02342; EC 2.7.7.7]
  C3497_07155: DNA polymerase III subunit epsilon [K02342; EC 2.7.7.7]
  C3497_08010: DNA polymerase III subunit chi [K02339; EC 2.7.7.7]
  C3497_14340: primosomal protein N' [K04066; EC 5.6.2.4]
  priB (C3497_12605): primosomal replication protein N [K02686]
